Tetrahydrofolate interconversion in Bos mutus

Class: One-carbon metabolism. Proteins placed by automatic annotation (unreviewed entries).

Member: glycine hydroxymethyltransferase (EC 2.1.2.1). Genes: E5288_WYG003500 (L8J4M3), E5288_WYG018345 (A0A6B0S6P3)
  (6R)-5,10-methylene-5,6,7,8-tetrahydrofolate + glycine + H2O = (6S)-5,6,7,8-tetrahydrofolate + L-serine [RHEA:15481]
Member: methylenetetrahydrofolate reductase (NADPH) (EC 1.5.1.53); methylenetetrahydrofolate reductase [NAD(P)H] (EC 1.5.1.20). Genes: E5288_WYG004829 (A0A6B0R013)
  (6S)-5-methyl-5,6,7,8-tetrahydrofolate + NADP(+) = (6R)-5,10-methylene-5,6,7,8-tetrahydrofolate + NADPH + H(+) [RHEA:19817]
Member: formate--tetrahydrofolate ligase (EC 6.3.4.3). Genes: E5288_WYG009808 (A0A6B0R1T5)
  (6S)-5,6,7,8-tetrahydrofolate + formate + ATP = (6R)-10-formyltetrahydrofolate + ADP + phosphate [RHEA:20221]
Member: methenyltetrahydrofolate cyclohydrolase (EC 3.5.4.9); formate--tetrahydrofolate ligase (EC 6.3.4.3). Genes: E5288_WYG012586 (A0A6B0S0P2)
  (6R)-5,10-methenyltetrahydrofolate + H2O = (6R)-10-formyltetrahydrofolate + H(+) [RHEA:23700]
  (6S)-5,6,7,8-tetrahydrofolate + formate + ATP = (6R)-10-formyltetrahydrofolate + ADP + phosphate [RHEA:20221]
